# Alanine, aspartate and glutamate metabolism - Sulfurimonas lithotrophica
KEGG pathway sulg00250
Organism: Sulfurimonas lithotrophica (Prokaryotes > Bacteria > Campylobacterota > Sulfurimonas)
Derived from the reference map by orthology, which does not show that the pathway is active here.
Class: Metabolism > Amino acid metabolism

Reactions
L-Glutamate <=> Ammonia + 2-Oxoglutarate. L-Glutamate + NADP+ + H2O <=> 2-Oxoglutarate + Ammonia + NADPH + H+ (R00248, EC 1.4.1.13, 1.4.1.4). Catalysed by glutamate dehydrogenase (NADP+): FJR48_07320, FJR48_10600; glutamate synthase (NADPH) large chain: gltB (FJR48_06350); glutamate synthase (NADPH) small chain: FJR48_06345.
L-Glutamine + 2-Oxoglutarate => L-Glutamate. 2 L-Glutamate + NADP+ <=> L-Glutamine + 2-Oxoglutarate + NADPH + H+ (R00114, EC 1.4.1.13). Catalysed by glutamate synthase (NADPH) large chain: gltB; glutamate synthase (NADPH) small chain: FJR48_06345.
L-Glutamate => L-Glutamine. ATP + L-Glutamate + Ammonia <=> ADP + Orthophosphate + L-Glutamine (R00253, EC 6.3.1.2). Catalysed by glutamine synthetase: glnA (FJR48_03220), glnA (FJR48_10725).
L-Glutamine => Ammonia + L-Glutamate. L-Glutamine + H2O <=> L-Glutamate + Ammonia (R00256, EC 3.5.1.2, 6.3.5.5). Catalysed by glutaminase: FJR48_00620; carbamoyl-phosphate synthase large subunit: carB (FJR48_03905); carbamoyl-phosphate synthase small subunit: carA (FJR48_11320); phosphoribosylformylglycinamidine synthase subunit PurQ / glutaminase: purQ (FJR48_02830).
L-Glutamine => Carbamoyl phosphate. 2 ATP + L-Glutamine + HCO3- + H2O <=> 2 ADP + Orthophosphate + L-Glutamate + Carbamoyl phosphate (R00575, EC 6.3.5.5). Catalysed by carbamoyl-phosphate synthase large subunit: carB; carbamoyl-phosphate synthase small subunit: carA.
2-Oxoglutaramate => 2-Oxoglutarate. 2-Oxoglutaramate + H2O <=> 2-Oxoglutarate + Ammonia (R00269, EC 3.5.1.3). Catalysed by omega-amidase: FJR48_04415, FJR48_11820.
L-Glutamine => D-Glucosamine 6-phosphate. L-Glutamine + D-Fructose 6-phosphate <=> L-Glutamate + D-Glucosamine 6-phosphate (R00768, EC 2.6.1.16). Catalysed by glutamine---fructose-6-phosphate transaminase (isomerizing): glmS (FJR48_03640).
L-Glutamine => 5-Phosphoribosylamine. 5-Phosphoribosylamine + Diphosphate + L-Glutamate <=> L-Glutamine + 5-Phospho-alpha-D-ribose 1-diphosphate + H2O (R01072, EC 2.4.2.14). Catalysed by amidophosphoribosyltransferase: FJR48_10480.
(S)-1-Pyrroline-5-carboxylate <=> L-Glutamate. (S)-1-Pyrroline-5-carboxylate + NAD+ + 2 H2O <=> L-Glutamate + NADH + H+ (R00707, EC 1.2.1.88). Catalysed by RHH-type transcriptional regulator, proline utilization regulon repressor / proline dehydrogenase / delta 1-pyrroline-5-carboxylate dehydrogenase: FJR48_03280.
(S)-1-Pyrroline-5-carboxylate <=> L-Glutamate. (S)-1-Pyrroline-5-carboxylate + NADP+ + 2 H2O <=> L-Glutamate + NADPH + H+ (R00708, EC 1.2.1.88). Catalysed by RHH-type transcriptional regulator, proline utilization regulon repressor / proline dehydrogenase / delta 1-pyrroline-5-carboxylate dehydrogenase: FJR48_03280.
2-Oxosuccinamate => Oxaloacetate. 2-Oxosuccinamate + H2O <=> Oxaloacetate + Ammonia (R00348, EC 3.5.1.3). Catalysed by omega-amidase: FJR48_04415, FJR48_11820.
L-Aspartate <=> Oxaloacetate. L-Aspartate + 2-Oxoglutarate <=> Oxaloacetate + L-Glutamate (R00355, EC 2.6.1.1). Catalysed by aspartate aminotransferase: FJR48_06170.
L-Aspartate => Oxaloacetate. L-Aspartate + H2O + Oxygen <=> Oxaloacetate + Ammonia + Hydrogen peroxide (R00357, EC 1.4.3.16). Catalysed by L-aspartate oxidase: nadB (FJR48_09110).
L-Asparagine => L-Aspartate. L-Asparagine + H2O <=> L-Aspartate + Ammonia (R00485, EC 3.5.1.1). Catalysed by L-asparaginase: FJR48_02440.
L-Aspartate <=> L-Asparagine. ATP + L-Aspartate + L-Glutamine + H2O <=> AMP + Diphosphate + L-Asparagine + L-Glutamate (R00578, EC 6.3.5.4). Catalysed by asparagine synthase (glutamine-hydrolysing): asnB (FJR48_00750), asnB (FJR48_03825).
L-Aspartate => N6-(1,2-Dicarboxyethyl)-AMP. GTP + IMP + L-Aspartate <=> GDP + Orthophosphate + N6-(1,2-Dicarboxyethyl)-AMP (R01135, EC 6.3.4.4). Catalysed by adenylosuccinate synthase: FJR48_11350.
N6-(1,2-Dicarboxyethyl)-AMP => Fumarate. N6-(1,2-Dicarboxyethyl)-AMP <=> Fumarate + AMP (R01083, EC 4.3.2.2). Catalysed by adenylosuccinate lyase: FJR48_00055.
L-Aspartate => N-Carbamoyl-L-aspartate. Carbamoyl phosphate + L-Aspartate <=> Orthophosphate + N-Carbamoyl-L-aspartate (R01397, EC 2.1.3.2). Catalysed by aspartate carbamoyltransferase catalytic subunit: FJR48_02695.
L-Aspartate => N-(L-Arginino)succinate. ATP + L-Citrulline + L-Aspartate <=> AMP + Diphosphate + N-(L-Arginino)succinate (R01954, EC 6.3.4.5). Catalysed by argininosuccinate synthase: FJR48_04535.
N-(L-Arginino)succinate => Fumarate. N-(L-Arginino)succinate <=> Fumarate + L-Arginine (R01086, EC 4.3.2.1). Catalysed by argininosuccinate lyase: argH (FJR48_04990).

Compounds on the reference map, across all species
Ammonia; Pyruvate; L-Glutamate; 2-Oxoglutarate; Oxaloacetate; L-Alanine; Succinate; L-Aspartate; L-Glutamine; Fumarate; L-Asparagine; Citrate; Carbamoyl phosphate; Succinate semialdehyde; 4-Aminobutanoate; D-Glucosamine 6-phosphate; D-Aspartate; N-Carbamoyl-L-aspartate; 2-Oxoglutaramate; N-Acetyl-L-aspartate; 2-Oxosuccinamate; 5-Phosphoribosylamine; N-(L-Arginino)succinate; N6-(1,2-Dicarboxyethyl)-AMP; (S)-1-Pyrroline-5-carboxylate; N-Acetylaspartylglutamate; beta-Citryl-L-glutamate; N-Acetylaspartylglutamylglutamate

Related pathways
Glycolysis / Gluconeogenesis; Citrate cycle (TCA cycle); Arginine biosynthesis; Purine metabolism; Pyrimidine metabolism; Glycine, serine and threonine metabolism; Monobactam biosynthesis; Lysine biosynthesis; Arginine and proline metabolism; Histidine metabolism; beta-Alanine metabolism; Cyanoamino acid metabolism; D-Amino acid metabolism; Glutathione metabolism; Amino sugar and nucleotide sugar metabolism; Pyruvate metabolism; Glyoxylate and dicarboxylate metabolism; Butanoate metabolism; C5-Branched dibasic acid metabolism; Nicotinate and nicotinamide metabolism; Pantothenate and CoA biosynthesis; Porphyrin metabolism; Nitrogen metabolism
